Pentose and glucuronate interconversion in Oceanobacillus piezotolerans

Class: Carbohydrate metabolism. Proteins placed by automatic annotation (unreviewed entries).

Member: glucuronate isomerase (EC 5.3.1.12). Genes: uxaC (D8M04_18260, A0A498D1L6)
  D-glucuronate = D-fructuronate [RHEA:13049]
  aldehydo-D-galacturonate = keto-D-tagaturonate [RHEA:27702]
